Organism: Vagococcus acidifermentans. Proteins placed by automatic annotation (unreviewed entries).

Member: dTDP-4-dehydrorhamnose 3,5-epimerase (EC 5.1.3.13). Genes: CBF27_08245 (A0A430ATW1)
  dTDP-4-dehydro-6-deoxy-alpha-D-glucose = dTDP-4-dehydro-beta-L-rhamnose [RHEA:16969]
Other members. Genes: CBF27_08260 (A0A430ATZ1)

Pathway: dTDP-L-rhamnose biosynthesis (carbohydrate biosynthesis) in Vagococcus acidifermentans.
